Coenzyme metabolism > tetrahydrofolate synthesis > tetrahydrofolate (THF) interconversions > bifunctional 5,10-methylene-THF dehydrogenase and 5,10-methenyl-THF cyclohydrolase
Chondrus crispus, MapMan bin assignment (Mercator4 X4, Ensembl Plants 39)

Identifier: 7.5.7.2
Parent bin: Coenzyme metabolism > tetrahydrofolate synthesis > tetrahydrofolate (THF) interconversions

Genes assigned to this bin (2):
- CHC_T00008680001 (Methylenetetrahydrofolate dehydrogenase)
- CHC_T00008670001 (C-1-tetrahydrofolate synthase, cytoplasmic)
